A KEGG organism pathway
Organism: Vreelandella sulfidaeris (Prokaryotes > Bacteria > other Gammaproteobacteria > Vreelandella)
The steps and any description are KEGG's general ones. This genome's genes are matched to them by orthology.

[Reactions]
Chloroacetaldehyde => Chloroacetic acid. Chloroacetaldehyde + NAD+ + H2O <=> Chloroacetic acid + NADH + H+ (R05286, EC 1.2.1.3). Catalysed by aldehyde dehydrogenase (NAD+): HSBAA_48450.
Chloroacetic acid => Glycolate. Chloroacetic acid + H2O <=> Glycolate + Hydrochloric acid (R05287, EC 3.8.1.2, 3.8.1.3). Catalysed by 2-haloacid dehalogenase: HSBAA_50280, HSBAA_33860; haloacetate dehalogenase: HSBAA_50950.
trans-3-Chloro-2-propene-1-ol => trans-3-Chloroallyl aldehyde. trans-3-Chloro-2-propene-1-ol + NAD+ <=> trans-3-Chloroallyl aldehyde + NADH + H+ (R05233, EC 1.1.1.1). Catalysed by S-(hydroxymethyl)glutathione dehydrogenase / alcohol dehydrogenase: HSBAA_49180; alcohol dehydrogenase, propanol-preferring: adhA (HSBAA_51130).
trans-3-Chloroallyl aldehyde => trans-3-Chloroacrylic acid. trans-3-Chloroallyl aldehyde + H2O <=> trans-3-Chloroacrylic acid + 2 H+ (R05237, EC 1.2.1.3). Catalysed by aldehyde dehydrogenase (NAD+): HSBAA_48450.
cis-3-Chloro-2-propene-1-ol => cis-3-Chloroallyl aldehyde. cis-3-Chloro-2-propene-1-ol + NAD+ <=> cis-3-Chloroallyl aldehyde + NADH + H+ (R05234, EC 1.1.1.1). Catalysed by S-(hydroxymethyl)glutathione dehydrogenase / alcohol dehydrogenase: HSBAA_49180; alcohol dehydrogenase, propanol-preferring: adhA.
cis-3-Chloroallyl aldehyde => cis-3-Chloroacrylic acid. cis-3-Chloroallyl aldehyde + H2O <=> cis-3-Chloroacrylic acid + 2 H+ (R05238, EC 1.2.1.3). Catalysed by aldehyde dehydrogenase (NAD+): HSBAA_48450.

Name of this pathway: Chloroalkane and chloroalkene degradation - Vreelandella sulfidaeris
KEGG pathway hsr00625
Class: Metabolism > Xenobiotics biodegradation and metabolism
